Organism: Erigeron canadensis
Source: MapMan bin assignment (PLAZA 5.0)

Genes assigned to this bin (2):
- ECA236G2771
- ECA248G1950

MapMan bin: Chromatin organisation > DNA methylation > RNA-directed DNA methylation (RdDM) pathway > ribonuclease (RTL2)
Identifier: 12.5.1.12
Parent bin: Chromatin organisation > DNA methylation > RNA-directed DNA methylation (RdDM) pathway
